A KEGG organism pathway
Organism: Enterobacter mori (Prokaryotes > Bacteria > Enterobacteria > Enterobacter)
The steps and any description are KEGG's general ones. This genome's genes are matched to them by orthology.

Reactions
Succinate + Quinone => Fumarate + Hydroquinone. Quinone + Succinate <=> Hydroquinone + Fumarate (R02164, EC 1.3.5.1). Catalysed by succinate dehydrogenase flavoprotein subunit: sdhA (L6Y89_06240); succinate dehydrogenase iron-sulfur subunit: sdhB (L6Y89_06245); succinate dehydrogenase cytochrome b subunit: sdhC (L6Y89_06230); succinate dehydrogenase membrane anchor subunit: sdhD (L6Y89_06235); succinate dehydrogenase flavoprotein subunit: frdA (L6Y89_01805); succinate dehydrogenase iron-sulfur subunit: L6Y89_01800; succinate dehydrogenase subunit C: frdC (L6Y89_01795); succinate dehydrogenase subunit D: frdD (L6Y89_01790).
Ubiquinone + NADH + H+ => Ubiquinol + NAD+. Ubiquinone + NADH + H+ + 4 H+ <=> Ubiquinol + NAD+ + 4 H+ (R11945, EC 7.1.1.2). Catalysed by NADH-quinone oxidoreductase subunit A: nuoA (L6Y89_15175); NADH-quinone oxidoreductase subunit B: nuoB (L6Y89_15170); NADH-quinone oxidoreductase subunit E: nuoE (L6Y89_15160); NADH-quinone oxidoreductase subunit F: nuoF (L6Y89_15155); NADH-quinone oxidoreductase subunit G: nuoG (L6Y89_15150); NADH-quinone oxidoreductase subunit H: nuoH (L6Y89_15145); NADH-quinone oxidoreductase subunit I: nuoI (L6Y89_15140); NADH-quinone oxidoreductase subunit J: nuoJ (L6Y89_15135); NADH-quinone oxidoreductase subunit K: nuoK (L6Y89_15130); NADH-quinone oxidoreductase subunit L: nuoL (L6Y89_15125); NADH-quinone oxidoreductase subunit M: nuoM (L6Y89_15120); NADH-quinone oxidoreductase subunit N: nuoN (L6Y89_15115); NADH-quinone oxidoreductase subunit C/D: nuoC (L6Y89_15165).

Other genes on the map
cydX (L6Y89_06295): cytochrome bd-I oxidase subunit CydX [K00424; EC 7.1.1.7]
cydA (L6Y89_06285): cytochrome ubiquinol oxidase subunit I [K00425; EC 7.1.1.7]
L6Y89_11580: cytochrome ubiquinol oxidase subunit I [K00425; EC 7.1.1.7]
L6Y89_17680: cytochrome ubiquinol oxidase subunit I [K00425; EC 7.1.1.7]
cydB (L6Y89_06290): cytochrome d ubiquinol oxidase subunit II [K00426; EC 7.1.1.7]
cydB (L6Y89_11585): cytochrome d ubiquinol oxidase subunit II [K00426; EC 7.1.1.7]
cydB (L6Y89_17685): cytochrome d ubiquinol oxidase subunit II [K00426; EC 7.1.1.7]
ppk1 (L6Y89_15865): polyphosphate kinase 1 [K00937; EC 2.7.4.1]
ppa (L6Y89_02225): inorganic diphosphatase [K01507; EC 3.6.1.1]
atpB (L6Y89_22230): F-type H+-transporting ATPase subunit a [K02108]
atpF (L6Y89_22240): F-type H+-transporting ATPase subunit b [K02109]
atpE (L6Y89_22235): F-type H+-transporting ATPase subunit c [K02110]
atpA (L6Y89_22250): F0F1 ATP synthase subunit alpha [K02111; EC 7.1.2.2, 7.2.2.1]
atpD (L6Y89_22260): F0F1 ATP synthase subunit beta [K02112; EC 7.1.2.2, 7.2.2.1]
atpH (L6Y89_22245): F-type H+-transporting ATPase subunit delta [K02113]
atpC (L6Y89_22265): F-type H+-transporting ATPase subunit epsilon [K02114]
atpG (L6Y89_22255): F-type H+-transporting ATPase subunit gamma [K02115]
cyoE (L6Y89_04755): heme o synthase [K02257; EC 2.5.1.141]
cyoA (L6Y89_04775): cytochrome o ubiquinol oxidase subunit II [K02297; EC 7.1.1.3]
cyoB (L6Y89_04770): cytochrome o ubiquinol oxidase subunit I [K02298; EC 7.1.1.3]
L6Y89_08355: NAD(P)/FAD-dependent oxidoreductase [K03885; EC 1.6.5.9]
L6Y89_11175: NAD(P)/FAD-dependent oxidoreductase [K03885; EC 1.6.5.9]
ppk2 (L6Y89_11220): polyphosphate kinase 2 [K22468; EC 2.7.4.34]

Name of this pathway: Oxidative phosphorylation - Enterobacter mori
KEGG pathway emor00190
Class: Metabolism > Energy metabolism

Modules complete in this genome
Fumarate reductase, prokaryotes (M00150)
Cytochrome bd ubiquinol oxidase (M00153)
NADH:quinone oxidoreductase, prokaryotes (M00144)
Succinate dehydrogenase, prokaryotes (M00149)
F-type ATPase, prokaryotes and chloroplasts (M00157)
